# Carbon fixation pathways in prokaryotes - Pikeienuella piscinae
KEGG pathway hdh00720
Organism: Pikeienuella piscinae (Prokaryotes > Bacteria > Alphaproteobacteria > Pikeienuella)
Derived from the reference map by orthology, which does not show that the pathway is active here.
Class: Metabolism > Energy metabolism

[Phosphate acetyltransferase-acetate kinase pathway, acetyl-CoA => acetate (module M00579, complete in this genome)]
(1) Acetyl-CoA <=> Acetyl phosphate. Acetyl-CoA + Orthophosphate <=> CoA + Acetyl phosphate (R00230, EC 2.3.1.8). Catalysed by phosphate acetyltransferase: G5B40_18170, G5B40_01405.
(2) Acetyl phosphate <=> Acetate. ATP + Acetate <=> ADP + Acetyl phosphate (R00315, EC 2.7.2.1). Catalysed by acetate kinase: G5B40_01400.

[3-Hydroxypropionate bi-cycle (module M00376, partly present)]
(1) Acetyl-CoA => Malonyl-CoA. ATP + Acetyl-CoA + HCO3- <=> ADP + Orthophosphate + Malonyl-CoA (R00742, EC 6.4.1.2). Catalysed by acetyl-CoA carboxylase, biotin carboxylase subunit: accC (G5B40_03395); acetyl-CoA carboxylase carboxyl transferase subunit alpha: G5B40_08985; acetyl-CoA carboxylase carboxyl transferase subunit beta: G5B40_17715; acetyl-CoA carboxylase biotin carboxyl carrier protein: accB (G5B40_03390), G5B40_06080.
(2) Malonyl-CoA => 3-Oxopropanoate. Reaction R00740. No gene is listed for this step.
(3) 3-Oxopropanoate => 3-Hydroxypropanoate. Reaction R09289. No gene is listed for this step.
(4) 3-Hydroxypropanoate => 3-Hydroxypropionyl-CoA. Reaction R09286. No gene is listed for this step.
(5) 3-Hydroxypropionyl-CoA => Propenoyl-CoA. Reaction R03045. No gene is listed for this step.
(6) Propenoyl-CoA => Propanoyl-CoA. Reaction R00919. No gene is listed for this step.
(7) Propanoyl-CoA => (S)-Methylmalonyl-CoA. Reaction R01859. No gene is listed for this step.
(8) (S)-Methylmalonyl-CoA => (R)-Methylmalonyl-CoA. (R)-Methylmalonyl-CoA <=> (S)-Methylmalonyl-CoA (R02765, EC 5.1.99.1). Catalysed by methylmalonyl-CoA/ethylmalonyl-CoA epimerase: mce (G5B40_03340), G5B40_16005.
(9) (R)-Methylmalonyl-CoA <=> Succinyl-CoA (R00833, EC 5.4.99.2). Catalysed by methylmalonyl-CoA mutase: scpA (G5B40_11065).
(10) Succinyl-CoA => Succinate. Reaction R00406. No gene is listed for this step.
(11) Succinate <=> Fumarate. Quinone + Succinate <=> Hydroquinone + Fumarate (R02164, EC 1.3.5.1). Catalysed by succinate dehydrogenase flavoprotein subunit: G5B40_16080; succinate dehydrogenase iron-sulfur subunit: G5B40_16075; succinate dehydrogenase cytochrome b subunit: sdhC (G5B40_16090); succinate dehydrogenase membrane anchor subunit: sdhD (G5B40_16085).
(12) Fumarate <=> (S)-Malate. (S)-Malate <=> Fumarate + H2O (R01082, EC 4.2.1.2). Catalysed by fumarate hydratase, class II: fumC (G5B40_14060).
(13) (S)-Malate => L-Malyl-CoA. Reaction R00406. No gene is listed for this step.
(14) L-Malyl-CoA <=> Acetyl-CoA + Glyoxylate (R00473, EC 4.1.3.24). Catalysed by malyl-CoA/(S)-citramalyl-CoA lyase: G5B40_08975.
(15) From the product of step 6: Propanoyl-CoA => L-erythro-3-Methylmalyl-CoA. Propanoyl-CoA + Glyoxylate <=> L-erythro-3-Methylmalyl-CoA (R00934, EC 4.1.3.24). Catalysed by malyl-CoA/(S)-citramalyl-CoA lyase: G5B40_08975.
(16) L-erythro-3-Methylmalyl-CoA => 2-Methylfumaryl-CoA. L-erythro-3-Methylmalyl-CoA <=> 2-Methylfumaryl-CoA + H2O (R05076, EC 4.2.1.148). Catalysed by 2-methylfumaryl-CoA hydratase: G5B40_16095.
(17) 2-Methylfumaryl-CoA => 3-Methylfumaryl-CoA. Reaction R09283. No gene is listed for this step.
(18) 3-Methylfumaryl-CoA => (3S)-Citramalyl-CoA. 3-Methylfumaryl-CoA + H2O <=> (3S)-Citramalyl-CoA (R09282, EC 4.2.1.153). Catalysed by 3-methylfumaryl-CoA hydratase: G5B40_17340.
(19) (3S)-Citramalyl-CoA <=> Acetyl-CoA + Pyruvate (R00237, EC 4.1.3.25). Catalysed by malyl-CoA/(S)-citramalyl-CoA lyase: G5B40_08975.

[Reductive citrate cycle (Arnon-Buchanan cycle) (module M00173, partly present)]
(1) Acetyl-CoA => Pyruvate. Reaction R01196 or R10866. No gene is listed for this step.
(2) Pyruvate => Phosphoenolpyruvate. ATP + Pyruvate + Orthophosphate <=> AMP + Phosphoenolpyruvate + Diphosphate (R00206, EC 2.7.9.1). Catalysed by pyruvate, orthophosphate dikinase: G5B40_03945.
(3) Phosphoenolpyruvate => Oxaloacetate. Reaction R00345. No gene is listed for this step.
Alternative to steps 2-3: Pyruvate => Oxaloacetate. ATP + Pyruvate + HCO3- <=> ADP + Orthophosphate + Oxaloacetate (R00344, EC 6.4.1.1). Catalysed by pyruvate carboxylase: pyc (G5B40_18980).
(4) Oxaloacetate => (S)-Malate. (S)-Malate + NAD+ <=> Oxaloacetate + NADH + H+ (R00342, EC 1.1.1.37). Catalysed by malate dehydrogenase: mdh (G5B40_16120).
(5) (S)-Malate <=> Fumarate. Reaction R01082 (fumC), as in step 12 of module M00376.
(6) Fumarate <=> Succinate. Reaction R02164 (G5B40_16080, G5B40_16075, sdhC, sdhD), as in step 11 of module M00376.
(7) Succinate => Succinyl-CoA. ATP + Succinate + CoA <=> ADP + Orthophosphate + Succinyl-CoA (R00405, EC 6.2.1.5). Catalysed by succinyl-CoA synthetase alpha subunit: G5B40_06105, sucD (G5B40_16135); succinyl-CoA synthetase beta subunit: G5B40_06100, sucC (G5B40_16125).
(8) Succinyl-CoA => 2-Oxoglutarate. Reaction R01197. No gene is listed for this step.
(9) 2-Oxoglutarate => Isocitrate. Isocitrate + NADP+ <=> 2-Oxoglutarate + CO2 + NADPH + H+ (R00267, EC 1.1.1.42). Catalysed by isocitrate dehydrogenase: G5B40_00055.
(10) Isocitrate => cis-Aconitate. Isocitrate <=> cis-Aconitate + H2O (R01900, EC 4.2.1.3). Catalysed by aconitate hydratase: acnA (G5B40_13650).
(11) cis-Aconitate => Citrate. Citrate <=> cis-Aconitate + H2O (R01325, EC 4.2.1.3). Catalysed by aconitate hydratase: acnA.
(12) Citrate => (3S)-Citryl-CoA. Reaction R01322. No gene is listed for this step.
(13) (3S)-Citryl-CoA => Oxaloacetate + Acetyl-CoA. Reaction R00354. No gene is listed for this step.

[Further reactions]
Acetoacetyl-CoA => Acetyl-CoA. 2 Acetyl-CoA <=> CoA + Acetoacetyl-CoA (R00238, EC 2.3.1.9). Catalysed by acetyl-CoA C-acetyltransferase: G5B40_00445, G5B40_05890, G5B40_10485, G5B40_12055, G5B40_12535, G5B40_13505.
Formate + Tetrahydrofolate => 10-Formyltetrahydrofolate. Tetrahydrofolate + Formate + ATP <=> ADP + Orthophosphate + 10-Formyltetrahydrofolate (R00943, EC 6.3.4.3). Catalysed by formate--tetrahydrofolate ligase: G5B40_13855.
10-Formyltetrahydrofolate => 5,10-Methenyltetrahydrofolate. 5,10-Methenyltetrahydrofolate + H2O <=> 10-Formyltetrahydrofolate + H+ (R01655, EC 3.5.4.9). Catalysed by methylenetetrahydrofolate dehydrogenase (NADP+) / methenyltetrahydrofolate cyclohydrolase: folD (G5B40_13870).
5,10-Methenyltetrahydrofolate => 5,10-Methylenetetrahydrofolate. 5,10-Methylenetetrahydrofolate + NADP+ <=> 5,10-Methenyltetrahydrofolate + NADPH (R01220, EC 1.5.1.5). Catalysed by methylenetetrahydrofolate dehydrogenase (NADP+) / methenyltetrahydrofolate cyclohydrolase: folD.
5,10-Methylenetetrahydrofolate => 5-Methyltetrahydrofolate. 5-Methyltetrahydrofolate + NAD+ <=> 5,10-Methylenetetrahydrofolate + NADH + H+ (R07168, EC 1.5.1.54). Catalysed by methylenetetrahydrofolate reductase (NADH): G5B40_00865, metF (G5B40_00875).
Acetate => Acetyl-CoA. ATP + Acetate + CoA <=> AMP + Diphosphate + Acetyl-CoA (R00235, EC 6.2.1.1). Catalysed by acetyl-CoA synthetase: acs (G5B40_03785), G5B40_13080.

[Modules complete in this genome]
Phosphate acetyltransferase-acetate kinase pathway, acetyl-CoA => acetate (M00579)
